# Acarbose and validamycin biosynthesis - Janthinobacterium rivuli
KEGG pathway jri00525
Organism: Janthinobacterium rivuli (Prokaryotes > Bacteria > Betaproteobacteria > Janthinobacterium)
The steps and any description are KEGG's general ones. This genome's genes are matched to them by orthology.
Class: Metabolism > Biosynthesis of other secondary metabolites

Reactions
  Acarbose => Acarbose 7IV-phosphate. ATP + Acarbose <=> ADP + Acarbose 7IV-phosphate (R11184, EC 2.7.1.187). Catalysed by acarbose 7IV-phosphotransferase: P9875_12160.
  D-Glucose 1-phosphate => dTDP-glucose. dTTP + D-Glucose 1-phosphate <=> Diphosphate + dTDP-glucose (R02328, EC 2.7.7.24). Catalysed by glucose-1-phosphate thymidylyltransferase: rfbA (P9875_25235).
  dTDP-glucose => dTDP-4-oxo-6-deoxy-D-glucose. dTDP-glucose <=> dTDP-4-oxo-6-deoxy-D-glucose + H2O (R06513, EC 4.2.1.46). Catalysed by dTDP-glucose 4,6-dehydratase: rfbB (P9875_25230).
